A KEGG organism pathway
Organism: Enterococcus lactis (Prokaryotes > Bacteria > Bacilli > Enterococcus)
The steps and any description are KEGG's general ones. This genome's genes are matched to them by orthology.

[Genes]
* I4Q40_04945: choloylglycine hydrolase family protein [K01442; EC 3.5.1.24]

The pathway described above: Secondary bile acid biosynthesis - Enterococcus lactis
KEGG pathway elac00121
Class: Metabolism > Lipid metabolism
